Organism: Helianthus annuus
Source: MapMan bin assignment (PLAZA 5.0)

Genes assigned to this bin (2):
- HanXRQChr12g0371141
- HanXRQChr16g0508691

MapMan bin: Protein biosynthesis > aminoacyl-tRNA synthetase activities > glutamine-tRNA ligase
Identifier: 17.2.6
Parent bin: Protein biosynthesis > aminoacyl-tRNA synthetase activities
